One subsystem of EMBL GEMs Alicyclobacillus acidocaldarius subsp acidocaldarius DSM 446, a genome-scale metabolic model of Alicyclobacillus acidocaldarius subsp acidocaldarius DSM 446: 4 reactions and 3 genes.
The model file names no subsystems; reactions are grouped by the subsystem or pathway that their identifiers have in BiGG, VMH, KEGG or MetaCyc, so a group may be only a fragment of its pathway.

- ATP + CoA + Hexadecanoate (n-C16:0) -> AMP + Palmitoyl-CoA (n-C16:0CoA) + Diphosphate in the cytosol. Fatty acid  CoA ligase  hexadecanoate (EC 6.2.1.3), encoded by WP_012809592.1 or WP_012810915.1 or WP_012811646.1.
- ATP + CoA + Hexadecenoate (n-C16:1) -> AMP + Hexadecenoyl-CoA (n-C16:1CoA) + Diphosphate in the cytosol. Fatty acid  CoA ligase  hexadecenoate, encoded by WP_012809592.1 or WP_012810915.1.
- ATP + CoA + Octadecanoate (n-C18:0) -> AMP + Diphosphate + Stearoyl-CoA (n-C18:0CoA) in the cytosol. Fatty acid  CoA ligase  octadecanoate (EC 6.2.1.3), encoded by WP_012811646.1.
- ATP + CoA + Octadecenoate (n-C18:1) -> AMP + Octadecenoyl-CoA (n-C18:1CoA) + Diphosphate in the cytosol. Fatty acid  CoA ligase  octadecenoate, encoded by WP_012809592.1 or WP_012810915.1.

Genes: WP_012809592.1, WP_012810915.1, WP_012811646.1

Subsystem: Fatty acid activation